FAD biosynthesis in Pseudomonas mucidolens

Class: Cofactor biosynthesis. Proteins placed by automatic annotation (unreviewed entries).

Sub-pathway: FAD from FMN
Step 1 of 1: FAD synthase (EC 2.7.7.2); riboflavin kinase (EC 2.7.1.26). Genes: SAMN05216202_0026 (A0A1H2LLB4)
  FMN + ATP + H(+) = FAD + diphosphate [RHEA:17237]
  riboflavin + ATP = FMN + ADP + H(+) [RHEA:14357]
